Propanoate degradation in Mycolicibacterium rhodesiae

Class: Organic acid metabolism. Proteins placed by automatic annotation (unreviewed entries).

Member: aconitate hydratase (EC 4.2.1.3); 2-methylisocitrate dehydratase (EC 4.2.1.99). Genes: BST42_16380 (A0A1X0ITW1)
  citrate = D-threo-isocitrate [RHEA:10336]
  (2S,3R)-3-hydroxybutane-1,2,3-tricarboxylate = 2-methyl-cis-aconitate + H2O [RHEA:17941]
Member: 2-methylisocitrate dehydratase (EC 4.2.1.99). Genes: leuC (BST42_01280, A0A1X0J5S0)
  (2S,3R)-3-hydroxybutane-1,2,3-tricarboxylate = 2-methyl-cis-aconitate + H2O [RHEA:17941]
